SRR22360817_bin.21 (ParkinsonLab/Chicken_microbiome): erythritol biosynthesis I
Organism: Candidatus Gallimonas intestinavium
4 reactions and 4 genes.

1. Ethanol:NADP+ oxidoreductase, EC 1.1.1.2
   NADP + Ethanol <-> H+ + NADPH + Acetaldehyde  (cytosol)
   Genes: k141_111721_4586_5674
   KEGG R00746; MetaNetX MNXR95726

2. Glycerol:NADP+ oxidoreductase, EC 1.1.1.21, 1.1.1.139
   NADP + Glycerol <-> H+ + NADPH + D-Glyceraldehyde  (cytosol)
   Genes: k141_111721_4586_5674 or k141_21170_1177_215 or k141_21388_7466_8356 or k141_24651_2257_1502
   KEGG R01041; MetaNetX MNXR95711

3. indole-3-ethanol:NADP+ oxidoreductase, EC 1.1.1.2
   NADP + Tryptophol <-> H+ + NADPH + Indoleacetaldehyde  (cytosol)
   Genes: k141_111721_4586_5674
   KEGG R02680; MetaNetX MNXR107662

4. 6-Hydroxyhexanoate:NADP+ oxidoreductase, EC 1.1.1.2
   NADP + 6-Hydroxyhexanoate <-> H+ + NADPH + 6-Oxohexanoate  (cytosol)
   Genes: k141_111721_4586_5674
   KEGG R05231; MetaNetX MNXR109407